Pathway: Pentose and glucuronate interconversions - Dyadobacter pollutisoli
KEGG pathway dpf00040
Organism: Dyadobacter pollutisoli (Prokaryotes > Bacteria > Bacteroidota > Dyadobacter)
The steps and any description are KEGG's general ones. This genome's genes are matched to them by orthology.
Class: Metabolism > Carbohydrate metabolism

Galacturonate degradation, bacteria, galacturonate => pyruvate + glyceraldehyde-3P (module M00631, complete in this genome):
1. D-Galacturonate <=> D-Tagaturonate (R01983, EC 5.3.1.12). Catalysed by glucuronate isomerase: uxaC (ON006_26865).
2. D-Tagaturonate => D-Altronate. D-Altronate + NAD+ <=> D-Tagaturonate + NADH + H+ (R02555, EC 1.1.1.58). Catalysed by tagaturonate reductase: ON006_26890, ON006_31210.
3. D-Altronate => 2-Dehydro-3-deoxy-D-gluconate. D-Altronate <=> 2-Dehydro-3-deoxy-D-gluconate + H2O (R01540, EC 4.2.1.7). Catalysed by altronate hydrolase: ON006_02540.
4. 2-Dehydro-3-deoxy-D-gluconate <=> 2-Dehydro-3-deoxy-6-phospho-D-gluconate. ATP + 2-Dehydro-3-deoxy-D-gluconate <=> ADP + 2-Dehydro-3-deoxy-6-phospho-D-gluconate (R01541, EC 2.7.1.45). Catalysed by 2-dehydro-3-deoxygluconokinase: ON006_26870.
5. 2-Dehydro-3-deoxy-6-phospho-D-gluconate <=> Pyruvate + D-Glyceraldehyde 3-phosphate. 2-Dehydro-3-deoxy-6-phospho-D-gluconate <=> D-Glyceraldehyde 3-phosphate + Pyruvate (R05605, EC 4.1.2.14). Catalysed by 2-dehydro-3-deoxyphosphogluconate aldolase / (4S)-4-hydroxy-2-oxoglutarate aldolase: ON006_09625, ON006_26875.

Further reactions:
- UDP-glucose <=> UDP-glucuronate. UDP-glucose + H2O + 2 NAD+ <=> UDP-glucuronate + 2 NADH + 2 H+ (R00286, EC 1.1.1.22). Catalysed by UDPglucose 6-dehydrogenase: ON006_04620, ON006_20130.
- beta-D-Glucuronoside => D-Glucuronate. H2O + beta-D-Glucuronoside <=> D-Glucuronate + Alcohol (R01478, EC 3.2.1.31). Catalysed by beta-glucuronidase: ON006_17345.
- D-Xylulose <=> D-Xylulose 5-phosphate. ATP + D-Xylulose <=> ADP + D-Xylulose 5-phosphate (R01639, EC 2.7.1.17). Catalysed by xylulokinase: ON006_26800.
- Pectin => Pectate. Pectin + n H2O <=> n Methanol + Pectate (R02362, EC 3.1.1.11). Catalysed by pectinesterase: ON006_09085.
- D-Glucose 1-phosphate => UDP-glucose. UTP + D-Glucose 1-phosphate <=> Diphosphate + UDP-glucose (R00289, EC 2.7.7.9). Catalysed by UTP--glucose-1-phosphate uridylyltransferase: galU (ON006_30025).
- D-Glucuronate <=> D-Fructuronate (R01482, EC 5.3.1.12). Catalysed by glucuronate isomerase: uxaC.
- D-Mannonate <=> 2-Dehydro-3-deoxy-D-gluconate. D-Mannonate <=> 2-Dehydro-3-deoxy-D-gluconate + H2O (R05606, EC 4.2.1.8). Catalysed by mannonate dehydratase: ON006_08730, uxuA (ON006_26860), uxuA (ON006_28175); mannonate dehydratase: ON006_09595.
- L-Xylulose <=> L-Lyxose (R01906, EC 5.3.1.-). Catalysed by L-rhamnose isomerase / sugar isomerase: ON006_29930.
- 2-Dehydro-3-deoxy-D-xylonate => 2,5-Dioxopentanoate. 2-Dehydro-3-deoxy-D-xylonate <=> 2,5-Dioxopentanoate + H2O (R09186, EC 4.2.1.141). Catalysed by 2-dehydro-3-deoxy-D-arabinonate dehydratase: ON006_25450.
- 2,5-Dioxopentanoate => 2-Oxoglutarate. 2,5-Dioxopentanoate + NADP+ + H2O <=> 2-Oxoglutarate + NADPH + H+ (R00264, EC 1.2.1.26). Catalysed by 2,5-dioxopentanoate dehydrogenase: ON006_16720, ON006_28065.
- D-Xylose <=> D-Xylulose (R01432, EC 5.3.1.5). Catalysed by xylose isomerase: xylA (ON006_30505).
- Xylitol => D-Xylose. Xylitol + Oxygen <=> D-Xylose + Hydrogen peroxide (R07152, EC 1.1.3.41). Catalysed by alditol oxidase: ON006_22295.
- 5-Dehydro-4-deoxy-D-glucuronate <=> (4S)-4,6-Dihydroxy-2,5-dioxohexanoate (R04383, EC 5.3.1.17). Catalysed by 4-deoxy-L-threo-5-hexosulose-uronate ketol-isomerase: kduI (ON006_31225).
- 4-Deoxy-L-threo-hex-4-enopyranuronate <=> 5-Dehydro-4-deoxy-D-glucuronate (R13196, EC 4.2.99.25). Catalysed by unsaturated pyranuronate lyase: ON006_00605, ON006_12385, ON006_20645, ON006_31220.
- 2-Dehydro-3-deoxy-D-gluconate <=> (4S)-4,6-Dihydroxy-2,5-dioxohexanoate. 2-Dehydro-3-deoxy-D-gluconate + NAD+ <=> (4S)-4,6-Dihydroxy-2,5-dioxohexanoate + NADH + H+ (R01542, EC 1.1.1.127). Catalysed by 2-dehydro-3-deoxy-D-gluconate 5-dehydrogenase: kduD (ON006_31230).
- D-Ribulose 5-phosphate <=> D-Xylulose 5-phosphate (R01529, EC 5.1.3.1). Catalysed by ribulose-phosphate 3-epimerase: rpe (ON006_18040).
- D-Ribulose <=> D-Ribulose 5-phosphate. ATP + D-Ribulose <=> ADP + D-Ribulose 5-phosphate (R01526, EC 2.7.1.16). Catalysed by L-ribulokinase: ON006_16210.
- L-Arabinose <=> L-Ribulose (R01761, EC 5.3.1.4). Catalysed by L-arabinose isomerase: ON006_15355, araA (ON006_16205).
- L-Ribulose <=> L-Ribulose 5-phosphate. ATP + L-Ribulose <=> ADP + L-Ribulose 5-phosphate (R02439, EC 2.7.1.16). Catalysed by L-ribulokinase: ON006_16210.
- L-Ribulose 5-phosphate <=> D-Xylulose 5-phosphate (R05850, EC 5.1.3.4). Catalysed by L-ribulose-5-phosphate 4-epimerase: ON006_16200.

Modules complete in this genome:
- Galacturonate degradation, bacteria, galacturonate => pyruvate + glyceraldehyde-3P (M00631)
